Organism: Cudoniella acicularis. Proteins placed by automatic annotation (unreviewed entries).

Member: sphingolipid 4-desaturase (EC 1.14.19.17). Genes: G7Y89_g13991 (A0A8H4VXP7)
  an N-acylsphinganine + 2 Fe(II)-[cytochrome b5] + O2 + 2 H(+) = an N-acylsphing-4-enine + 2 Fe(III)-[cytochrome b5] + 2 H2O [RHEA:46544]
Other members. Genes: G7Y89_g11133 (A0A8H4RF21), G7Y89_g691 (A0A8H4RYD3)

Pathway: sphingolipid metabolism (lipid metabolism) in Cudoniella acicularis.
